Tetrahydrofolate interconversion in Senegalimassilia faecalis

Class: One-carbon metabolism. Proteins placed by automatic annotation (unreviewed entries).

Member: glycine hydroxymethyltransferase (EC 2.1.2.1). Genes: glyA (ET524_05535, A0A4Q2JYH2)
  (6R)-5,10-methylene-5,6,7,8-tetrahydrofolate + glycine + H2O = (6S)-5,6,7,8-tetrahydrofolate + L-serine [RHEA:15481]
Member: methylenetetrahydrofolate reductase (NADH) (EC 1.5.1.54); methylenetetrahydrofolate reductase [NAD(P)H] (EC 1.5.1.20). Genes: ET524_01470 (A0A4Q2K280)
  (6S)-5-methyl-5,6,7,8-tetrahydrofolate + NAD(+) = (6R)-5,10-methylene-5,6,7,8-tetrahydrofolate + NADH + H(+) [RHEA:19821]
Member: formate--tetrahydrofolate ligase (EC 6.3.4.3). Genes: fhs (ET524_03620, A0A4Q2K354)
  (6S)-5,6,7,8-tetrahydrofolate + formate + ATP = (6R)-10-formyltetrahydrofolate + ADP + phosphate [RHEA:20221]
Member: methenyltetrahydrofolate cyclohydrolase (EC 3.5.4.9); methylenetetrahydrofolate dehydrogenase (NADP(+)) (EC 1.5.1.5). Genes: folD (ET524_03610, A0A4Q2K083)
  (6R)-5,10-methenyltetrahydrofolate + H2O = (6R)-10-formyltetrahydrofolate + H(+) [RHEA:23700]
  (6R)-5,10-methylene-5,6,7,8-tetrahydrofolate + NADP(+) = (6R)-5,10-methenyltetrahydrofolate + NADPH [RHEA:22812]
